A KEGG organism pathway
Organism: Methanocaldococcus jannaschii (Prokaryotes > Archaea > Methanobacteriota > Methanocaldococcus)
Projected from a reference pathway through KEGG orthologs, so not all of it need apply to this organism.

[Reaction sequence 1 (genes listed for only part of it)]
1) CO2 + D-Ribulose 1,5-bisphosphate => 3-Phospho-D-glycerate. D-Ribulose 1,5-bisphosphate + CO2 + H2O <=> 2 3-Phospho-D-glycerate (R00024, EC 4.1.1.39). Catalysed by ribulose-bisphosphate carboxylase large chain: MJ_1235.
2) 3-Phospho-D-glycerate => 3-Phospho-D-glyceroyl phosphate. ATP + 3-Phospho-D-glycerate <=> ADP + 3-Phospho-D-glyceroyl phosphate (R01512, EC 2.7.2.3). Catalysed by phosphoglycerate kinase: MJ_0641.
3) 3-Phospho-D-glyceroyl phosphate => D-Glyceraldehyde 3-phosphate. D-Glyceraldehyde 3-phosphate + Orthophosphate + NAD+ <=> 3-Phospho-D-glyceroyl phosphate + NADH + H+ (R01061, EC 1.2.1.59). Catalysed by glyceraldehyde-3-phosphate dehydrogenase (NAD(P)+) (phosphorylating): MJ_1146. Alternatively: D-Glyceraldehyde 3-phosphate + Orthophosphate + NADP+ <=> 3-Phospho-D-glyceroyl phosphate + NADPH + H+ (R01063, EC 1.2.1.59). Catalysed by glyceraldehyde-3-phosphate dehydrogenase (NAD(P)+) (phosphorylating): MJ_1146.
4) D-Glyceraldehyde 3-phosphate <=> Glycerone phosphate (R01015, EC 5.3.1.1). Catalysed by triosephosphate isomerase (TIM): MJ_1528.
5) D-Glyceraldehyde 3-phosphate + Glycerone phosphate => D-Fructose 1,6-bisphosphate. Reaction R01068. No gene is listed for this step.
6) D-Fructose 1,6-bisphosphate => D-Fructose 6-phosphate. Reaction R00762. No gene is listed for this step.
7) D-Fructose 6-phosphate + D-Glyceraldehyde 3-phosphate <=> D-Erythrose 4-phosphate + D-Xylulose 5-phosphate (R01067, EC 2.2.1.1). Catalysed by transketolase: MJ_0679, MJ_0681.
8) D-Erythrose 4-phosphate + Glycerone phosphate => Sedoheptulose 1,7-bisphosphate. Reaction R01829. No gene is listed for this step.
9) From the product of step 7: D-Erythrose 4-phosphate + D-Fructose 6-phosphate => Sedoheptulose 7-phosphate + D-Glyceraldehyde 3-phosphate. Sedoheptulose 7-phosphate + D-Glyceraldehyde 3-phosphate <=> D-Erythrose 4-phosphate + D-Fructose 6-phosphate (R08575, EC 2.2.1.2). Catalysed by transaldolase: MJ_0960.
10) From the product of step 8: Sedoheptulose 1,7-bisphosphate => Sedoheptulose 7-phosphate. Reaction R01845. No gene is listed for this step.
11) Sedoheptulose 7-phosphate + D-Glyceraldehyde 3-phosphate <=> D-Ribose 5-phosphate + D-Xylulose 5-phosphate (R01641, EC 2.2.1.1). Catalysed by transketolase: MJ_0679, MJ_0681.
12) D-Ribose 5-phosphate <=> D-Ribulose 5-phosphate (R01056, EC 5.3.1.6). Catalysed by ribose 5-phosphate isomerase A: MJ_1603.
13) From the product of step 11: D-Xylulose 5-phosphate => D-Ribulose 5-phosphate. D-Ribulose 5-phosphate <=> D-Xylulose 5-phosphate (R01529, EC 5.1.3.1). Catalysed by ribulose-phosphate 3-epimerase: MJ_0680.
14) D-Ribulose 5-phosphate => D-Ribulose 1,5-bisphosphate. Reaction R01523. No gene is listed for this step.

[Further reactions]
Oxaloacetate => (S)-Malate. (S)-Malate + NAD+ <=> Oxaloacetate + NADH + H+ (R00342, EC 1.1.1.37). Catalysed by malate dehydrogenase: MJ_0490.

This pathway is Carbon fixation in photosynthetic organisms - Methanocaldococcus jannaschii.
KEGG pathway mja00710
Class: Metabolism > Energy metabolism
